Organism: Ligilactobacillus apodemi DSM 16634 = JCM 16172. Proteins placed by automatic annotation (unreviewed entries).

Member: glycine hydroxymethyltransferase (EC 2.1.2.1). Genes: glyA (FC32_GL001550, A0A0R1TYT9)
  (6R)-5,10-methylene-5,6,7,8-tetrahydrofolate + glycine + H2O = (6S)-5,6,7,8-tetrahydrofolate + L-serine [RHEA:15481]
Member: formate--tetrahydrofolate ligase (EC 6.3.4.3). Genes: fhs (FC32_GL001171, A0A0R1TR41)
  (6S)-5,6,7,8-tetrahydrofolate + formate + ATP = (6R)-10-formyltetrahydrofolate + ADP + phosphate [RHEA:20221]
Member: methylenetetrahydrofolate dehydrogenase (NADP(+)) (EC 1.5.1.5); methenyltetrahydrofolate cyclohydrolase (EC 3.5.4.9). Genes: folD (FC32_GL001028, A0A0R1TQW1)
  (6R)-5,10-methylene-5,6,7,8-tetrahydrofolate + NADP(+) = (6R)-5,10-methenyltetrahydrofolate + NADPH [RHEA:22812]
  (6R)-5,10-methenyltetrahydrofolate + H2O = (6R)-10-formyltetrahydrofolate + H(+) [RHEA:23700]

Pathway: tetrahydrofolate interconversion (one-carbon metabolism) in Ligilactobacillus apodemi DSM 16634 = JCM 16172.
